Pathway: Phosphotransferase system (PTS) - Streptomyces parvulus
KEGG pathway spav02060
Organism: Streptomyces parvulus (Prokaryotes > Bacteria > Actinomycetota > Streptomyces)
Derived from the reference map by orthology, which does not show that the pathway is active here.
Class: Environmental Information Processing > Membrane transport

Interactions and regulation (reference wiring, genes placed by orthology)
  Key: -> activation, -| inhibition, => induced expression, =| repressed expression, --- binding, -+- dissociation, ..> indirect effect, -/- lost interaction, ... state change.
  Spa2297_05125 [ptsI] -> Spa2297_24760 [ptsH] (phosphorylation)
  Spa2297_24760 [ptsH] -> Spa2297_05120 [crr]; Spa2297_12430 [nagE]/Spa2297_12435 [nagE]; the complex of Spa2297_31310 [malX] + Spa2297_05120 [crr] (phosphorylation)
  Spa2297_05120 [crr] is linked to D-Glucose 6-phosphate (relation type not given)
  Spa2297_12430 [nagE]/Spa2297_12435 [nagE] is linked to N-Acetyl-D-glucosamine 6-phosphate (relation type not given)
  The complex of Spa2297_31310 [malX] + Spa2297_05120 [crr] is linked to Maltose 6'-phosphate/D-Glucose 6-phosphate (relation type not given)
  Spa2297_05120 [crr] is linked to Arbutin 6-phosphate/Salicin 6-phosphate/6-Phospho-beta-D-glucosyl-(1,4)-D-glucose (relation type not given)
  Spa2297_05120 [crr] is linked to N-Acetylmuramic acid 6-phosphate (relation type not given)
  Spa2297_05120 [crr] is linked to alpha,alpha'-Trehalose 6-phosphate (relation type not given)
  Spa2297_24760 [ptsH] -> Spa2297_13910 [fruA] (phosphorylation)
  D-Glucose is linked to Spa2297_05120 [crr] (relation type not given)
  Spa2297_13915 [fruK] is linked to beta-D-Fructose 1,6-bisphosphate (relation type not given)
  N-Acetyl-D-glucosamine is linked to Spa2297_12430 [nagE]/Spa2297_12435 [nagE] (relation type not given)
  Maltose/D-Glucose is linked to the complex of Spa2297_31310 [malX] + Spa2297_05120 [crr] (relation type not given)
  Arbutin/Salicin/Cellobiose is linked to Spa2297_05120 [crr] (relation type not given)
  alpha,alpha-Trehalose is linked to Spa2297_05120 [crr] (relation type not given)
  N-Acetylmuramate is linked to Spa2297_05120 [crr] (relation type not given)

Genes
  Spa2297_05125: phosphoenolpyruvate--protein phosphotransferase [K08483; EC 2.7.3.9]
  Spa2297_24760: phosphocarrier protein HPr [K02784]
  Spa2297_05120: PTS glucose transporter subunit IIA [K02777; EC 2.7.1.-]
  Spa2297_12430: PTS lactose transporter subunit IIC [K02804; EC 2.7.1.193]
  Spa2297_12435: PTS lactose transporter subunit IIC [K02804; EC 2.7.1.193]
  Spa2297_31310: PTS maltose transporter subunit IICB [K02791; EC 2.7.1.199, 2.7.1.208]
  Spa2297_13910: PTS lactose transporter subunit IIC [K02770; EC 2.7.1.202]
  Spa2297_13915: 1-phosphofructokinase [K00882; EC 2.7.1.56]
